A KEGG organism pathway
Organism: Pseudozyma flocculosa (Eukaryotes > Fungi > Basidiomycetes > Ustilaginomycetes)
Genes are placed on KEGG's reference pathway by orthology. The organism may not use every step.

## Reaction sequence 1
(1) D-Fructose 6-phosphate => D-Glucosamine 6-phosphate. L-Glutamine + D-Fructose 6-phosphate <=> L-Glutamate + D-Glucosamine 6-phosphate (R00768, EC 2.6.1.16). Catalysed by glutamine---fructose-6-phosphate transaminase (isomerizing): PFL1_05458.
(2) D-Glucosamine 6-phosphate => N-Acetyl-D-glucosamine 6-phosphate. Acetyl-CoA + D-Glucosamine 6-phosphate <=> CoA + N-Acetyl-D-glucosamine 6-phosphate (R02058, EC 2.3.1.4). Catalysed by glucosamine-phosphate N-acetyltransferase: PFL1_02046.
(3) N-Acetyl-D-glucosamine 6-phosphate <=> N-Acetyl-alpha-D-glucosamine 1-phosphate (R08193, EC 5.4.2.3). Catalysed by phosphoacetylglucosamine mutase: PFL1_01662.
(4) N-Acetyl-alpha-D-glucosamine 1-phosphate => UDP-N-acetyl-alpha-D-glucosamine. UTP + N-Acetyl-alpha-D-glucosamine 1-phosphate <=> Diphosphate + UDP-N-acetyl-alpha-D-glucosamine (R00416, EC 2.7.7.23). Catalysed by UDP-N-acetylglucosamine/UDP-N-acetylgalactosamine diphosphorylase: PFL1_01300.

## Reaction sequence 2
(1) alpha-D-Glucose => alpha-D-Glucose 6-phosphate. ATP + alpha-D-Glucose <=> ADP + alpha-D-Glucose 6-phosphate (R01786, EC 2.7.1.1). Catalysed by hexokinase: PFL1_02896, PFL1_04741.
(2) alpha-D-Glucose 6-phosphate <=> D-Glucose 1-phosphate. D-Glucose 1-phosphate <=> alpha-D-Glucose 6-phosphate (R00959, EC 5.4.2.2). Catalysed by phosphoglucomutase: PFL1_06217.
(3) D-Glucose 1-phosphate <=> UDP-glucose. UTP + D-Glucose 1-phosphate <=> Diphosphate + UDP-glucose (R00289, EC 2.7.7.9). Catalysed by UTP--glucose-1-phosphate uridylyltransferase: PFL1_06892.

## Reaction sequence 3
(1) D-Mannose => D-Mannose 6-phosphate. ATP + D-Mannose <=> ADP + D-Mannose 6-phosphate (R01326, EC 2.7.1.1). Catalysed by hexokinase: PFL1_02896, PFL1_04741.
(2) D-Mannose 6-phosphate <=> D-Mannose 1-phosphate (R01818, EC 5.4.2.8). Catalysed by phosphomannomutase: PFL1_04417.
(3) D-Mannose 1-phosphate <=> GDP-mannose. GTP + D-Mannose 1-phosphate <=> Diphosphate + GDP-mannose (R00885, EC 2.7.7.13). Catalysed by mannose-1-phosphate guanylyltransferase: PFL1_01769, PFL1_01307.

## Reaction sequence 4
(1) alpha-D-Galactose => alpha-D-Galactose 1-phosphate. ATP + alpha-D-Galactose <=> ADP + alpha-D-Galactose 1-phosphate (R01092, EC 2.7.1.6). Catalysed by galactokinase: PFL1_00271.
(2) alpha-D-Galactose 1-phosphate <=> UDP-alpha-D-galactose. UDP-glucose + alpha-D-Galactose 1-phosphate <=> D-Glucose 1-phosphate + UDP-alpha-D-galactose (R00955, EC 2.7.7.12). Catalysed by UDPglucose--hexose-1-phosphate uridylyltransferase: PFL1_01002.

## Further reactions
N-Acetyl-alpha-D-galactosamine 1-phosphate <=> UDP-N-acetyl-D-galactosamine. UTP + N-Acetyl-alpha-D-galactosamine 1-phosphate <=> Diphosphate + UDP-N-acetyl-D-galactosamine (R10183, EC 2.7.7.83). Catalysed by UDP-N-acetylglucosamine/UDP-N-acetylgalactosamine diphosphorylase: PFL1_01300.
UDP-glucose => UDP-glucuronate. UDP-glucose + H2O + 2 NAD+ <=> UDP-glucuronate + 2 NADH + 2 H+ (R00286, EC 1.1.1.22). Catalysed by UDPglucose 6-dehydrogenase: PFL1_00344.
D-Fructose 6-phosphate <=> D-Mannose 6-phosphate. D-Mannose 6-phosphate <=> D-Fructose 6-phosphate (R00772, EC 5.3.1.8). Catalysed by mannose-6-phosphate isomerase: PFL1_06671, PFL1_02640.
UDP-glucose <=> UDP-alpha-D-galactose (R00291, EC 5.1.3.2). Catalysed by UDP-glucose 4-epimerase: PFL1_01914.
D-Glucosamine 6-phosphate => D-Fructose 6-phosphate. D-Glucosamine 6-phosphate + H2O <=> D-Fructose 6-phosphate + Ammonia (R00765, EC 3.5.99.6). Catalysed by glucosamine-6-phosphate deaminase: PFL1_06612.
UDP-N-acetyl-alpha-D-glucosamine => Chitin. UDP-N-acetyl-alpha-D-glucosamine + Chitin <=> UDP + Chitin (R02335, EC 2.4.1.16). Catalysed by chitin synthase: PFL1_01949, PFL1_05276, PFL1_06412, PFL1_06153, PFL1_06222, PFL1_03300, PFL1_06595, PFL1_04843.
Chitin => N-Acetyl-D-glucosamine. Chitin + H2O <=> N-Acetyl-D-glucosamine + Chitin (R01206, EC 3.2.1.14). Catalysed by chitinase: PFL1_01240, PFL1_06229, PFL1_04340, PFL1_06024, PFL1_06766.
N-Acetyl-D-glucosamine 6-phosphate => D-Glucosamine 6-phosphate. N-Acetyl-D-glucosamine 6-phosphate + H2O <=> D-Glucosamine 6-phosphate + Acetate (R02059, EC 3.5.1.25). Catalysed by N-acetylglucosamine-6-phosphate deacetylase: PFL1_06616.
D-Glucosamine => D-Glucosamine 6-phosphate. ATP + D-Glucosamine <=> ADP + D-Glucosamine 6-phosphate (R01961, EC 2.7.1.1). Catalysed by hexokinase: PFL1_02896, PFL1_04741.
Chitin => Chitosan. Chitin + n H2O <=> Chitosan + n Acetate (R02333, EC 3.5.1.41). Catalysed by chitin deacetylase: PFL1_03553.
Chitin => Chitobiose. Chitin + H2O <=> Chitobiose + Chitin (R02334, EC 3.2.1.14). Catalysed by chitinase: PFL1_01240, PFL1_06229, PFL1_04340, PFL1_06024, PFL1_06766.
Chitobiose => N-Acetyl-D-glucosamine. Chitobiose + H2O <=> 2 N-Acetyl-D-glucosamine (R00022, EC 3.2.1.52). Catalysed by hexosaminidase: PFL1_03470.
alpha-D-Glucose 6-phosphate <=> beta-D-Fructose 6-phosphate (R02740, EC 5.3.1.9). Catalysed by glucose-6-phosphate isomerase: PFL1_00948.
alpha-D-Glucose 6-phosphate <=> D-Fructose 6-phosphate (R13199, EC 5.3.1.9). Catalysed by glucose-6-phosphate isomerase: PFL1_00948.
Arabinan => L-Arabinose. Arabinan + H2O <=> Arabinan + L-Arabinose (R01762, EC 3.2.1.55). Catalysed by alpha-L-arabinofuranosidase: PFL1_03290, PFL1_00122, PFL1_01248.
D-Fructose => D-Fructose 6-phosphate. ATP + D-Fructose <=> ADP + D-Fructose 6-phosphate (R00760, EC 2.7.1.1). Catalysed by hexokinase: PFL1_02896, PFL1_04741.

## Other genes on the map
PFL1_04115: hypothetical protein [K00326; EC 1.6.2.2]
PFL1_00531: hypothetical protein [K00326; EC 1.6.2.2]

Name of this pathway: Amino sugar and nucleotide sugar metabolism - Pseudozyma flocculosa
KEGG pathway pfp00520
Class: Metabolism > Glycan biosynthesis and metabolism

## Modules complete in this genome
UDP-Glc biosynthesis, Glc => UDP-Glc (M00549)
UDP-Gal biosynthesis, Gal => UDP-Gal (M00554)
UDP-GlcNAc biosynthesis, eukaryotes, Fru-6P => UDP-GlcNAc (M00892)
UDP-Galf biosynthesis, UDP-Glc => UDP-Galf (M01004)
GDP-Man biosynthesis, Man => GDP-Man (M01015)
GDP-Man biosynthesis, Fru-6P => GDP-Man (M01000)
